Organism: Prasinoderma coloniale
Source: MapMan bin assignment (PLAZA 5.0)

Subgroup 1 (1):
PRCOL_00004938

Trans-long-chain prenyl (1):
PRCOL_00003890

MapMan bin: Coenzyme metabolism > prenylquinone biosynthesis > solanesyl diphosphate synthase activities
Identifier: 7.8.2
Parent bin: Coenzyme metabolism > prenylquinone biosynthesis
Child terms with annotated genes: Coenzyme metabolism > prenylquinone biosynthesis > solanesyl diphosphate synthase activities > solanesyl diphosphate synthase (SPS1/2) (1); Coenzyme metabolism > prenylquinone biosynthesis > solanesyl diphosphate synthase activities > trans-long-chain prenyl diphosphate synthase (PPPS) (1)
